MapMan bin: Protein modification > phosphorylation > TKL protein kinase superfamily > protein kinase (LRR-V)
Species: Allium sativum
Database: MapMan bin assignment (PLAZA 5.0)
Identifier: 18.4.1.5
Parent bin: Protein modification > phosphorylation > TKL protein kinase superfamily

Genes assigned to this bin (7):
Asa4G00245, Asa6G00037, Asa4G00286, Asa5G04062, Asa5G05006, Asa1G04301, Asa4G02127
